# Pentose phosphate pathway - Desulfurivibrio alkaliphilus
KEGG pathway dak00030
Organism: Desulfurivibrio alkaliphilus (Prokaryotes > Bacteria > Thermodesulfobacteriota > Desulfurivibrio)
Projected from a reference pathway through KEGG orthologs, so not all of it need apply to this organism.
Class: Metabolism > Carbohydrate metabolism

## Pentose phosphate pathway (Pentose phosphate cycle) (module M00004, complete in this genome)
(1) beta-D-Glucose 6-phosphate => D-Glucono-1,5-lactone 6-phosphate. beta-D-Glucose 6-phosphate + NADP+ <=> D-Glucono-1,5-lactone 6-phosphate + NADPH + H+ (R02736, EC 1.1.1.363, 1.1.1.49). Catalysed by glucose-6-phosphate 1-dehydrogenase: DaAHT2_0039. Alternatively: beta-D-Glucose 6-phosphate + NAD+ <=> D-Glucono-1,5-lactone 6-phosphate + NADH + H+ (R10907, EC 1.1.1.363). Catalysed by glucose-6-phosphate 1-dehydrogenase: DaAHT2_0039.
(2) D-Glucono-1,5-lactone 6-phosphate => 6-Phospho-D-gluconate. D-Glucono-1,5-lactone 6-phosphate + H2O <=> 6-Phospho-D-gluconate (R02035, EC 3.1.1.31). Catalysed by 6-phosphogluconolactonase: DaAHT2_0984.
(3) 6-Phospho-D-gluconate => D-Ribulose 5-phosphate. 6-Phospho-D-gluconate + NADP+ <=> D-Ribulose 5-phosphate + CO2 + NADPH + H+ (R01528, EC 1.1.1.44). Catalysed by 6-phosphogluconate dehydrogenase: DaAHT2_1236. Alternatively: 6-Phospho-D-gluconate + NAD+ <=> D-Ribulose 5-phosphate + CO2 + NADH + H+ (R10221, EC 1.1.1.343). Catalysed by 6-phosphogluconate dehydrogenase: DaAHT2_1236.
(4) D-Ribulose 5-phosphate <=> D-Xylulose 5-phosphate (R01529, EC 5.1.3.1). Catalysed by ribulose-phosphate 3-epimerase: DaAHT2_1975.
(5) From the product of step 3: D-Ribulose 5-phosphate <=> D-Ribose 5-phosphate. D-Ribose 5-phosphate <=> D-Ribulose 5-phosphate (R01056, EC 5.3.1.6). Catalysed by ribose 5-phosphate isomerase B: DaAHT2_1283.
(6) D-Ribose 5-phosphate + D-Xylulose 5-phosphate <=> Sedoheptulose 7-phosphate + D-Glyceraldehyde 3-phosphate. Sedoheptulose 7-phosphate + D-Glyceraldehyde 3-phosphate <=> D-Ribose 5-phosphate + D-Xylulose 5-phosphate (R01641, EC 2.2.1.1). Catalysed by transketolase: DaAHT2_0470.
(7) Sedoheptulose 7-phosphate + D-Glyceraldehyde 3-phosphate <=> D-Erythrose 4-phosphate + D-Fructose 6-phosphate (R08575, EC 2.2.1.2). Catalysed by transaldolase: DaAHT2_2221.
(8) D-Erythrose 4-phosphate + D-Xylulose 5-phosphate <=> D-Fructose 6-phosphate + D-Glyceraldehyde 3-phosphate. D-Fructose 6-phosphate + D-Glyceraldehyde 3-phosphate <=> D-Erythrose 4-phosphate + D-Xylulose 5-phosphate (R01067, EC 2.2.1.1). Catalysed by transketolase: DaAHT2_0470.
(9) D-Fructose 6-phosphate <=> alpha-D-Glucose 6-phosphate. alpha-D-Glucose 6-phosphate <=> D-Fructose 6-phosphate (R13199, EC 5.3.1.9). Catalysed by glucose-6-phosphate isomerase: DaAHT2_0007.
(10) alpha-D-Glucose 6-phosphate <=> beta-D-Glucose 6-phosphate (R02739, EC 5.3.1.9). Catalysed by glucose-6-phosphate isomerase: DaAHT2_0007.

## Formaldehyde assimilation, ribulose monophosphate pathway (module M00345, partly present)
(1) D-Ribulose 5-phosphate + Formaldehyde <=> D-arabino-Hex-3-ulose 6-phosphate. Reaction R05338. No gene is listed for this step.
(2) D-arabino-Hex-3-ulose 6-phosphate <=> D-Fructose 6-phosphate. Reaction R05339. No gene is listed for this step.
(3) D-Fructose 6-phosphate => D-Fructose 1,6-bisphosphate. ATP + D-Fructose 6-phosphate <=> ADP + D-Fructose 1,6-bisphosphate (R00756, EC 2.7.1.11). Catalysed by ATP-dependent phosphofructokinase / diphosphate-dependent phosphofructokinase: DaAHT2_1265.
(4) D-Fructose 1,6-bisphosphate <=> D-Glyceraldehyde 3-phosphate. D-Fructose 1,6-bisphosphate <=> Glycerone phosphate + D-Glyceraldehyde 3-phosphate (R01068, EC 4.1.2.13). Catalysed by fructose-bisphosphate aldolase, class II: DaAHT2_0687.

## Further reactions
D-Ribose 5-phosphate <=> 5-Phospho-alpha-D-ribose 1-diphosphate. ATP + D-Ribose 5-phosphate <=> AMP + 5-Phospho-alpha-D-ribose 1-diphosphate (R01049, EC 2.7.6.1). Catalysed by ribose-phosphate pyrophosphokinase: DaAHT2_0600.
D-Glyceraldehyde 3-phosphate => 3-Phospho-D-glycerate. D-Glyceraldehyde 3-phosphate + NADP+ + H2O <=> 3-Phospho-D-glycerate + NADPH + H+ (R01058, EC 1.2.1.9). Catalysed by glyceraldehyde-3-phosphate dehydrogenase (NADP+): DaAHT2_0553.
D-Fructose 6-phosphate <=> D-Fructose 1,6-bisphosphate. Diphosphate + D-Fructose 6-phosphate <=> Orthophosphate + D-Fructose 1,6-bisphosphate (R00764, EC 2.7.1.90). Catalysed by ATP-dependent phosphofructokinase / diphosphate-dependent phosphofructokinase: DaAHT2_1265.
D-Fructose 1,6-bisphosphate => D-Fructose 6-phosphate. D-Fructose 1,6-bisphosphate + H2O <=> D-Fructose 6-phosphate + Orthophosphate (R00762, EC 3.1.3.11). Catalysed by fructose-1,6-bisphosphatase I: DaAHT2_0468.
alpha-D-Glucose 6-phosphate <=> beta-D-Fructose 6-phosphate (R02740, EC 5.3.1.9). Catalysed by glucose-6-phosphate isomerase: DaAHT2_0007.

## Modules complete in this genome
Pentose phosphate pathway (Pentose phosphate cycle) (M00004)
PRPP biosynthesis, ribose-5P => PRPP (M00005)
Pentose phosphate pathway, oxidative phase, glucose-6P => ribulose-5P (M00006)
Pentose phosphate pathway, non-oxidative phase, fructose-6P => ribose-5P (M00007)
